Chlorella Ohadii GEM (fayazsoleymani/c_ohadii_GEM): 1D-myo-inositol hexakisphosphate biosynthesis IV (Dictyostelium)
Organism: Chlorella ohadii
3 reactions and 3 genes.
The model file names no subsystems; reactions are grouped by the subsystem or pathway that their identifiers have in BiGG, VMH, KEGG or MetaCyc, so a group may be only a fragment of its pathway.

1. inositol-1-phosphate synthase;1L-inositol 1-phosphate synthase;myo-inositol-3-monophosphate synthase;inositol-3-phosphate synthase (MYO-INOSITOL-1-PHOSPHATE-SYNTHASE-RXN), EC 5.5.1.4
   D-glucopyranose-6-phosphate [cytoplasm] + 0.00018551 prot_KAI7843560.1 [0] -> 1D-myo-inositol 3-monophosphate [cytoplasm]
   Genes: KAI7836688.1
   KEGG R07324

2. inositol 1,3,4,6-tetrakisphosphate 5-kinase;inositol-1,3,4,6-tetrakis phosphate 5-kinase;myo-inositol-1,3,4,6-tetrakisphosphate 5-kinase;myo-inositol-1,3,4,-tetrakisphosphate 5-kinase (2.7.1.140-RXN), EC 2.7.1.140
   D-myo-inositol (1,3,4,6)-tetrakisphosphate [cytoplasm] + ATP [cytoplasm] + 2.39617e-05 prot_KAI7839639.1 [0] -> D-myo-inositol 1,3,4,5,6-pentakisphosphate [cytoplasm] + H+ [cytoplasm] + ADP [cytoplasm]
   Genes: KAI7844711.1
   KEGG R03478

3. inositol-1,3,4,5,6-pentakisphosphate 2-kinase;D-myo-inositol (1,3,4,5,6)-pentakisphosphate 2-kinase;Ins(1,3,4,5,6)P5 2-kinase (RXN-7163), EC 2.7.1.158
   D-myo-inositol 1,3,4,5,6-pentakisphosphate [cytoplasm] + ATP [cytoplasm] + 6.68569e-05 prot_KAI7837626.1 [0] -> phytate [cytoplasm] + H+ [cytoplasm] + ADP [cytoplasm]
   Genes: KAI7841620.1
   KEGG R05202